RNA biosynthesis > DNA-dependent RNA polymerase (Pol) complexes > Pol IV catalytic components
Asparagus officinalis, MapMan bin assignment (PLAZA 5.0)

Identifier: 15.1.4
Parent bin: RNA biosynthesis > DNA-dependent RNA polymerase (Pol) complexes
Child terms with annotated genes: RNA biosynthesis > DNA-dependent RNA polymerase (Pol) complexes > Pol IV catalytic components > subunit 1 (1); RNA biosynthesis > DNA-dependent RNA polymerase (Pol) complexes > Pol IV catalytic components > subunit 2 (1)

RNA biosynthesis > DNA-dependent RNA polymerase (Pol) complexes > Pol IV catalytic components > subunit 1 (1):
- evm.TU.AsparagusV1_04.2991.V1.1

RNA biosynthesis > DNA-dependent RNA polymerase (Pol) complexes > Pol IV catalytic components > subunit 2 (1):
evm.TU.AsparagusV1_03.117.V1.1
